Glycogen biosynthesis in Candidatus Methylospira mobilis

Class: Glycan biosynthesis. Proteins placed by automatic annotation (unreviewed entries).

Member: glucose-1-phosphate adenylyltransferase (EC 2.7.7.27). Genes: glgC (F6R98_03445, A0A5Q0BI38)
  alpha-D-glucose 1-phosphate + ATP + H(+) = ADP-alpha-D-glucose + diphosphate [RHEA:12120]
Member: starch synthase (EC 2.4.1.21). Genes: glgA (F6R98_03230, A0A5Q0BHS4), glgA (F6R98_03435, A0A5Q0BI01)
  [(1->4)-alpha-D-glucosyl](n) + ADP-alpha-D-glucose = [(1->4)-alpha-D-glucosyl](n+1) + ADP + H(+) [RHEA:18189]
Other members. Genes: glgB (F6R98_03220, A0A5Q0BDZ8), glgB (F6R98_03440, A0A5Q0BRV2)
